Lipopolysaccharide Biosynthesis / Recycling in Candidatus Tachikawaea gelatinosa
Subsystem of KBase model GCF_000828815.1, a genome-scale metabolic model of Candidatus Tachikawaea gelatinosa. It holds 10 reactions.
The model file names no subsystems; reactions are grouped by the subsystem or pathway that their identifiers have in BiGG, VMH, KEGG or MetaCyc, so a group may be only a fragment of its pathway.

reaction | equation | compartment | EC | gene rule | PMID
LPS heptose kinase I (LPS core synthesis) | ATP + heptosyl-heptosyl-kdo2-lipidA => ADP + 4 H+ + phospho-heptosyl-heptosyl-kdo2-lipidA | cytosol | - | - | -
heptosyltransferase III (LPS core synthesis) | ADP-L-glycero-D-manno-heptose + phospho-heptosyl-heptosyl-kdo2-lipidA => ADP + heptosyl-phospho-heptosyl-heptosyl-kdo2-lipidA | cytosol | - | - | -
LPS heptose kinase II (LPS core synthesis) | ATP + heptosyl-phospho-heptosyl-heptosyl-kdo2-lipidA => ADP + H+ + phospho-heptosyl-phospho-heptosyl-heptosyl-kdo2-lipidA | cytosol | - | - | -
3-deoxy-D-manno-octulosonic acid transferase III (LPS core biosynthesis) | CMP-KDO + phospho-heptosyl-phospho-heptosyl-heptosyl-kdo2-lipidA => CMP + H+ + kdo-phospho-heptosyl-phospho-heptosyl-heptosyl-kdo2-lipidA | cytosol | - | - | -
rhamnosyltransferase I (LPS core biosynthesis) | 4 H+ + dTDP-rhamnose + kdo-phospho-heptosyl-phospho-heptosyl-heptosyl-kdo2-lipidA => dTDP + inner core oligosaccharide lipid A | cytosol | - | - | -
glucosyltransferase I (LPS core synthesis) | UDP-glucose + inner core oligosaccharide lipid A => UDP + 4 H+ + glucosyl-inner core oligosaccharide lipid A | cytosol | - | - | -
galactosyltransferase I (LPS core synthesis) | UDP-glucose + glucosyl-inner core oligosaccharide lipid A => UDP + galactosyl-glucosyl-inner core oligosaccharide lipid A | cytosol | - | - | -
glucosyltransferase II (LPS core synthesis) | UDP-glucose + galactosyl-glucosyl-inner core oligosaccharide lipid A => UDP + glucosyl-galactosyl-glucosyl-inner core oligosaccharide lipid A | cytosol | - | - | -
glucosyltransferase III (LPS core synthesis) | UDP-glucose + glucosyl-galactosyl-glucosyl-inner core oligosaccharide lipid A => UDP + glucosyl-glucosyl-galactosyl-glucosyl-inner core oligosaccharide lipid A | cytosol | - | - | -
heptosyltransferase IV (LPS core synthesis) | ADP-L-glycero-D-manno-heptose + glucosyl-glucosyl-galactosyl-glucosyl-inner core oligosaccharide lipid A => ADP + core oligosaccharide lipid A | cytosol | - | - | -